Organism: Oropetium thomaeum
Source: MapMan bin assignment (PLAZA 5.0)

Genes assigned to this bin (1):
- Ot_Chr6_g12127

MapMan bin: RNA processing > RNA surveillance > exosome complex > EXO9 core complex > component RRP4
Identifier: 16.4.1.1.7
Parent bin: RNA processing > RNA surveillance > exosome complex > EXO9 core complex
